Pathway: Viral carcinogenesis - Mus musculus (house mouse)
KEGG pathway mmu05203
Organism: Mus musculus (house mouse) (Eukaryotes > Animals > Mammals > Rodents)
Class: Human Diseases > Cancer: overview

There is a strong association between viruses and the development of human malignancies. We now know that at least six human viruses, Epstein-Barr virus (EBV), hepatitis B virus (HBV), hepatitis C virus (HCV), human papilloma virus (HPV), human T-cell lymphotropic virus (HTLV-1) and Kaposi's associated sarcoma virus (KSHV) contribute to 10-15% of the cancers worldwide. Via expression of many potent oncoproteins, these tumor viruses promote an aberrant cell-proliferation via modulating cellular cell-signaling pathways and escape from cellular defense system such as blocking apoptosis. Human tumor virus oncoproteins can also disrupt pathways that are necessary for the maintenance of the integrity of host cellular genome. Viruses that encode such activities can contribute to initiation as well as progression of human cancers.

Interactions and regulation
- Key: -> activation, -| inhibition, => induced expression, =| repressed expression, --- binding, -+- dissociation, ..> indirect effect, -/- lost interaction, ... state change.
- Mdm2 -| Trp53
- Crebbp/Ep300 -| Trp53
- Psmc1 -| Rb1

Genes
- Gm2423 (100039786): 14-3-3 protein theta-like [K06630, K16197]
- H4c17 (100041230): histone H4 [K11254]
- H2-T27 (100529082): predicted gene 11127 precursor [K06751]
- Scrib (105782): protein scribble homolog isoform 1 [K16175]
- Chd4 (107932): chromodomain-helicase-DNA-binding protein 4 isoform g [K11643; EC 5.6.2.-]
- Cdc20 (107995): cell division cycle protein 20 homolog [K03363]
- Actn1 (109711): alpha-actinin-1 isoform 1 [K05699]
- H2-Q6 (110557): histocompatibility 2, Q region locus 6 isoform a precursor [K06751]
- H2-Q9 (110558): H-2 class I histocompatibility antigen, Q9 alpha chain isoform 1 precursor [K06751]
- H2-M10.3 (110696): histocompatibility 2, M region locus 10.3 precursor [K06751]
- D1Pas1 (110957): putative ATP-dependent RNA helicase Pl10 [K11594; EC 5.6.2.7]
- Rasa2 (114713): ras GTPase-activating protein 2 [K08053]
- Rhoa (11848): transforming protein RhoA precursor [K04513]
- Atf2 (11909): cyclic AMP-dependent transcription factor ATF-2 isoform 1 [K04450]
- Atf4 (11911): cyclic AMP-dependent transcription factor ATF-4 [K04374]
- Atp6v0d1 (11972): V-type proton ATPase subunit d 1 [K02146]
- Bad (12015): bcl2-associated agonist of cell death isoform 1 [K02158]
- Bak1 (12018): bcl-2 homologous antagonist/killer [K14021]
- Bax (12028): apoptosis regulator BAX isoform 1 [K02159]
- C3 (12266): complement C3 preproprotein [K03990]
- Casp3 (12367): caspase-3 [K02187; EC 3.4.22.56]
- Casp8 (12370): caspase-8 isoform 1 [K04398; EC 3.4.22.61]
- Ccna1 (12427): cyclin-A1 [K06627]
- Ccna2 (12428): cyclin-A2 [K06627]
- Ccnd1 (12443): G1/S-specific cyclin-D1 isoform 2 [K04503]
- Ccnd2 (12444): G1/S-specific cyclin-D2 [K10151]
- Ccnd3 (12445): G1/S-specific cyclin-D3 [K10152]
- Ccne1 (12447): G1/S-specific cyclin-E1 [K06626]
- Ccne2 (12448): G1/S-specific cyclin-E2 isoform 1 [K06626]
- Cdk1 (12534): cyclin-dependent kinase 1 [K02087; EC 2.7.11.22, 2.7.11.23]
- Cdc42 (12540): cell division control protein 42 homolog isoform 2 [K04393]
- Cdk2 (12566): cyclin-dependent kinase 2 isoform 1 [K02206; EC 2.7.11.22]
- Cdk4 (12567): cyclin-dependent kinase 4 isoform 1 [K02089; EC 2.7.11.22]
- Cdk6 (12571): cyclin-dependent kinase 6 [K02091; EC 2.7.11.22]
- Cdkn1a (12575): cyclin-dependent kinase inhibitor 1 [K06625]
- Cdkn1b (12576): cyclin-dependent kinase inhibitor 1B [K06624]
- Cdkn2a (12578): cyclin-dependent kinase inhibitor 2A isoform p19ARF [K06621]
- Cdkn2b (12579): cyclin-dependent kinase 4 inhibitor B [K04685]
- Chek1 (12649): serine/threonine-protein kinase Chk1 isoform 1 [K02216; EC 2.7.11.1]
- Ccr3 (12771): probable C-C chemokine receptor type 3 [K04178]
- Ccr4 (12773): C-C chemokine receptor type 4 [K04179]
- Ccr5 (12774): C-C chemokine receptor type 5 [K04180]
- Ccr8 (12776): C-C chemokine receptor type 8 [K04183]
- Creb1 (12912): cyclic AMP-responsive element-binding protein 1 isoform A [K05870]
- Creb3 (12913): cyclic AMP-responsive element-binding protein 3 [K09048]
- Crebbp (12914): histone lysine acetyltransferase CREBBP [K04498; EC 2.3.1.48]
- Atf6b (12915): cyclic AMP-dependent transcription factor ATF-6 beta [K09049]
- Ddb1 (13194): DNA damage-binding protein 1 isoform 2 [K10610]
- Ddx3x (13205): ATP-dependent RNA helicase DDX3X [K11594; EC 5.6.2.7]
- Dlg1 (13383): disks large homolog 1 isoform 4 [K12076]
- Egr2 (13654): E3 SUMO-protein ligase EGR2 isoform 1 [K12496]
- Egr3 (13655): early growth response protein 3 isoform 1 [K12497]
- Kat2a (14534): histone acetyltransferase KAT2A isoform a [K06062; EC 2.3.1.48]
- Grb2 (14784): growth factor receptor-bound protein 2 [K04364]
- Gtf2h1 (14884): general transcription factor IIH subunit 1 isoform 1 [K03141]
- Gtf2h4 (14885): general transcription factor IIH subunit 4 isoform 1 [K03144]
- H2-T13 (14963): histocompatibility 2, blastocyst [K06751]
- H2-D1 (14964): H-2 class I histocompatibility antigen, D-B alpha chain precursor [K06751]
- H2-K1 (14972): H-2 class I histocompatibility antigen, K-W28 alpha chain isoform 1 precursor [K06751]
- H2-M10.1 (14985): histocompatibility 2, M region locus 10.1 isoform 2 precursor [K06751]
- H2-M2 (14990): histocompatibility 2, M region locus 2 precursor [K06751]
- H2-M3 (14991): histocompatibility 2, M region locus 3 precursor [K06751]
- H2-M9 (14997): histocompatibility 2, M region locus 9 isoform 1 precursor [K06751]
- H2-Q1 (15006): histocompatibility 2, Q region locus 1 isoform 2 precursor [K06751]
- H2-Q10 (15007): H-2 class I histocompatibility antigen, Q10 alpha chain precursor [K06751]
- H2-Q2 (15013): histocompatibility 2, Q region locus 2 isoform 2 precursor [K06751]
- H2-Q4 (15015): histocompatibility 2, Q region locus 4 precursor [K06751]
- H2-Q7 (15018): H-2 class I histocompatibility antigen, Q7 alpha chain isoform 1 precursor [K06751]
- H2-T10 (15024): histocompatibility 2, T region locus 10 [K06751]
- H2-T22 (15039): histocompatibility 2, T region locus 22 isoform 2 precursor [K06751]
- H2-T23 (15040): H-2 class I histocompatibility antigen, D-37 alpha chain precursor [K06751]
- H2-T24 (15042): histocompatibility 2, T region locus 24 precursor [K06751]
- H2-T3 (15043): H-2 class I histocompatibility antigen, TLA(B) alpha chain precursor [K06751]
- Hdac2 (15182): histone deacetylase 2 [K06067; EC 3.5.1.98]
- Hdac3 (15183): histone deacetylase 3 [K11404; EC 3.5.1.98]
- Hdac5 (15184): histone deacetylase 5 isoform 1 [K11406; EC 3.5.1.98]
- Hdac6 (15185): histone deacetylase 6 isoform 2 [K11407; EC 3.5.1.98]
- Hnrnpk (15387): heterogeneous nuclear ribonucleoprotein K isoform 2 [K12886]
- Hpn (15451): serine protease hepsin isoform 1 precursor [K08665; EC 3.4.21.106]
- Hras (15461): GTPase HRas isoform 1 [K02833]
- Ikbkg (16151): NF-kappa-B essential modulator isoform 1 [K07210]
- Il6st (16195): interleukin-6 receptor subunit beta precursor [K05060]
- Irf9 (16391): interferon regulatory factor 9 isoform 3 [K04693]
- Jak1 (16451): tyrosine-protein kinase JAK1 isoform 2 [K11217; EC 2.7.10.2]
- Jak3 (16453): tyrosine-protein kinase JAK3 [K11218; EC 2.7.10.2]
- Jun (16476): transcription factor Jun [K04448]
- Kras (16653): GTPase KRas isoform 2 [K07827]
- Ltbr (17000): tumor necrosis factor receptor superfamily member 3 precursor [K03159]
- Hdac10 (170787): polyamine deacetylase HDAC10 isoform 1 [K18671; EC 3.5.1.98]
- Lyn (17096): tyrosine-protein kinase Lyn isoform A [K05854; EC 2.7.10.2]
- Mad1l1 (17120): mitotic spindle assembly checkpoint protein MAD1 isoform a [K06679]
- Mapkapk2 (17164): MAP kinase-activated protein kinase 2 [K04443; EC 2.7.11.1]
- Mdm2 (17246): E3 ubiquitin-protein ligase Mdm2 isoform 1 [K06643; EC 2.3.2.27]
- Nfkb1 (18033): nuclear factor NF-kappa-B p105 subunit isoform 1 [K02580]
- Nfkb2 (18034): nuclear factor NF-kappa-B p100 subunit isoform a [K04469]
- Nfkbia (18035): NF-kappa-B inhibitor alpha [K04734]
- Nras (18176): GTPase NRas [K07828]
- Kat2b (18519): histone acetyltransferase KAT2B isoform 1 [K06062; EC 2.3.1.48]
- Pik3ca (18706): phosphatidylinositol 4,5-bisphosphate 3-kinase catalytic subunit alpha isoform [K00922; EC 2.7.1.153]
- Pik3cd (18707): phosphatidylinositol 4,5-bisphosphate 3-kinase catalytic subunit delta isoform isoform a [K00922; EC 2.7.1.153]
- Pik3r1 (18708): phosphatidylinositol 3-kinase regulatory subunit alpha isoform 2 [K02649]
- Pik3r2 (18709): phosphatidylinositol 3-kinase regulatory subunit beta isoform 1 [K02649]
- Pik3r3 (18710): phosphatidylinositol 3-kinase regulatory subunit gamma isoform 1 [K02649]
- Pkm (18746): pyruvate kinase PKM isoform M1 [K00873; EC 2.7.1.40]
- Prkaca (18747): cAMP-dependent protein kinase catalytic subunit alpha isoform 1 [K04345; EC 2.7.11.11]
- Prkacb (18749): cAMP-dependent protein kinase catalytic subunit beta isoform 1 [K04345; EC 2.7.11.11]
- Polb (18970): DNA polymerase beta [K02330; EC 2.7.7.7, 4.2.99.-]
- Eif2ak2 (19106): interferon-induced, double-stranded RNA-activated protein kinase [K16195; EC 2.7.11.1]
- Psmc1 (19179): 26S proteasome regulatory subunit 4 [K03062]
- Pxn (19303): paxillin isoform 3 [K05760]
- Rac1 (19353): ras-related C3 botulinum toxin substrate 1 isoform 2 [K04392]
- Ranbp1 (19385): ran-specific GTPase-activating protein [K15306]
- Rb1 (19645): retinoblastoma-associated protein [K06618]
- Rbl1 (19650): retinoblastoma-like protein 1 isoform 1 [K04681]
- Rbl2 (19651): retinoblastoma-like protein 2 isoform 1 [K16332]
- Rbpj (19664): recombining binding protein suppressor of hairless isoform 1 [K06053]
- Rbpjl (19668): recombining binding protein suppressor of hairless-like protein [K06053]
- Rel (19696): proto-oncogene c-Rel [K09254]
- Rela (19697): transcription factor p65 isoform 1 [K04735]
- Scin (20259): scinderin isoform 1 [K05768]
- Sp100 (20684): nuclear autoantigen Sp-100 isoform 2 [K15413]
- Src (20779): proto-oncogene tyrosine-protein kinase Src isoform 2 [K05704; EC 2.7.10.2]
- Srf (20807): serum response factor [K04378]
- Stat3 (20848): signal transducer and activator of transcription 3 isoform 1 [K04692]
- Stat5a (20850): signal transducer and activator of transcription 5A isoform 1 [K11223]
- Stat5b (20851): signal transducer and activator of transcription 5B [K11224]
- Creb3l2 (208647): cyclic AMP-responsive element-binding protein 3-like protein 2 [K09048]
- Creb3l3 (208677): cyclic AMP-responsive element-binding protein 3-like protein 3 [K09048]
- Hdac4 (208727): histone deacetylase 4 [K11406; EC 3.5.1.98]
- Gtf2h3 (209357): general transcription factor IIH subunit 3 [K03143]
- Syk (20963): tyrosine-protein kinase SYK [K05855; EC 2.7.10.2]
- Tbp (21374): TATA-box-binding protein [K03120]
- Traf1 (22029): TNF receptor-associated factor 1 [K03172]
- Traf2 (22030): TNF receptor-associated factor 2 isoform b [K03173; EC 2.3.2.27]
- Traf3 (22031): TNF receptor-associated factor 3 isoform a [K03174]
- Traf5 (22033): TNF receptor-associated factor 5 [K09849]
- Trp53 (22059): cellular tumor antigen p53 isoform a [K04451]
- Ube3a (22215): ubiquitin-protein ligase E3A isoform 2 [K10587; EC 2.3.2.26]
- Vdac3 (22335): voltage-dependent anion-selective channel protein 3 isoform 2 [K15041]
- H2-M10.4 (224753): histocompatibility 2, M region locus 10.4 precursor [K06751]
- H2-M11 (224754): histocompatibility 2, M region locus 11 precursor [K06751]
- H2-M1 (224756): histocompatibility 2, M region locus 1 precursor [K06751]
- H2-M10.5 (224761): histocompatibility 2, M region locus 10.5 precursor [K06751]
- Ywhae (22627): 14-3-3 protein epsilon [K06630]
- Ywhag (22628): 14-3-3 protein gamma [K16198]
- Ywhah (22629): 14-3-3 protein eta [K16198]
- Ywhaq (22630): 14-3-3 protein theta [K16197]
- Ywhaz (22631): 14-3-3 protein zeta/delta isoform 1 [K16197]
- Tbpl2 (227606): TATA box-binding protein-like 2 isoform 1 [K03120]
- Gsn (227753): gelsolin isoform 1 precursor [K05768]
- Gtf2b (229906): transcription initiation factor IIB [K03124]
- Creb5 (231991): cyclic AMP-responsive element-binding protein 5 isoform 1 [K09047]
- Hdac11 (232232): histone deacetylase 11 [K11418; EC 3.5.1.98]
- Vac14 (234729): protein VAC14 homolog [K15305]
- Gtf2a2 (235459): transcription initiation factor IIA subunit 2 isoform 1 [K03123]
- Tbpl1 (237336): TATA box-binding protein-like 1 isoform 1 [K03120]
- Gtf2h2 (23894): general transcription factor IIH subunit 2 isoform 1 [K03142]
- H2-M5 (240095): histocompatibility 2, M region locus 5 precursor [K06751]
- Atp6v0d2 (242341): V-type proton ATPase subunit d 2 [K02146]
- Usp7 (252870): ubiquitin carboxyl-terminal hydrolase 7 [K11838; EC 3.4.19.12]
- Mapk1 (26413): mitogen-activated protein kinase 1 [K04371; EC 2.7.11.24]
- Mapk3 (26417): mitogen-activated protein kinase 3 [K04371; EC 2.7.11.24]
- Creb3l1 (26427): cyclic AMP-responsive element-binding protein 3-like protein 1 [K09048]
- Skp2 (27401): S-phase kinase-associated protein 2 isoform a [K03875]
- H4c3 (319155): histone H4 [K11254]
- H4c4 (319156): histone H4 [K11254]
- H4c6 (319157): histone H4 [K11254]
- H4c9 (319158): histone H4 [K11254]
- H4c11 (319159): histone H4 [K11254]
- H4c12 (319160): histone H4 [K11254]
- H4c18 (319161): histone H4 [K11254]
- H2bc1 (319177): histone H2B type 1-A [K11252]
- H2bc3 (319178): histone H2B type 1-B [K11252]
- H2bc6 (319179): histone H2B type 1-C/E/G [K11252]
- H2bc7 (319180): histone H2B type 1-F/J/L [K11252]
- H2bc8 (319181): histone H2B type 1-C/E/G [K11252]
- H2bc9 (319182): histone H2B type 1-H [K11252]
- H2bc11 (319183): histone H2B type 1-F/J/L [K11252]
- H2bc12 (319184): histone H2B type 1-K [K11252]
- H2bc13 (319185): histone H2B type 1-F/J/L [K11252]
- H2bc14 (319186): histone H2B type 1-M [K11252]
- H2bc15 (319187): histone H2B type 1-F/J/L [K11252]
- H2bc22 (319188): histone H2B type 1-P isoform 2 [K11252]
- H2bc18 (319189): histone H2B type 2-B [K11252]
- H2bc21 (319190): histone H2B type 2-E [K11252]
- H4c16 (320332): histone H4 [K11254]
- H4c1 (326619): histone H4 [K11254]
- H4c2 (326620): histone H4 [K11254]
- Ep300 (328572): histone acetyltransferase p300 [K04498; EC 2.3.1.48]
- H2-M10.2 (333715): histocompatibility 2, M region locus 10.2 precursor [K06751]
- H2bc26 (382522): histone H2B type 3-B [K11252]
- H2-M10.6 (399549): histocompatibility 2, M region locus 10.6 precursor [K06751]
- Hdac1 (433759): histone deacetylase 1 [K06067; EC 3.5.1.98]
- Irf7 (54123): interferon regulatory factor 7 isoform 1 [K09447]
- Irf3 (54131): interferon regulatory factor 3 [K05411]
- Ywhab (54401): 14-3-3 protein beta/alpha [K16197]
- Hdac7 (56233): histone deacetylase 7 isoform 4 [K11408; EC 3.5.1.98]
- Snd1 (56463): staphylococcal nuclease domain-containing protein 1 [K15979]
- Pmaip1 (58801): phorbol-12-myristate-13-acetate-induced protein 1 [K10131]
- Actn4 (60595): alpha-actinin-4 isoform 1 [K05699]
- H2-T25 (630294): uncharacterized protein LOC630294 precursor [K06751]
- Snw1 (66354): SNW domain-containing protein 1 [K06063]
- H2bc23 (665596): H2b histone family, member A isoform 2 [K11252]
- H2bc24 (665622): histone cluster 1 H2br isoform 2 [K11252]
- H2-T5 (667977): uncharacterized protein LOC667977 precursor [K06751]
- Mrps18b (66973): small ribosomal subunit protein mS40 isoform 1 [K16174]
- 4930544G11Rik (67653): ras homolog gene family, member A-like [K04513]
- H2bc4 (68024): histone H2B type 1-C/E/G [K11252]
- Gtf2e2 (68153): general transcription factor IIE subunit 2 [K03137]
- H2-Q8 (68395): H-2 class I histocompatibility antigen, Q8 alpha chain isoform a precursor [K06751]
- Ubr4 (69116): E3 ubiquitin-protein ligase UBR4 [K10691; EC 2.3.2.27]
- H2bl1 (69382): histone H2B variant L1 [K11252]
- H4c8 (69386): histone H4 [K11254]
- H2bw2 (69389): histone variant H2bl2 [K11252]
- H2-T7 (69717): gene 10499 isoform 1 precursor [K06751]
- Hdac8 (70315): histone deacetylase 8 isoform 1 [K11405; EC 3.5.1.98]
- Tradd (71609): tumor necrosis factor receptor type 1-associated DEATH domain protein [K03171]
- Gtf2a1l (71828): TFIIA-alpha and beta-like factor [K03122]
- Gtf2e1 (74197): general transcription factor IIE subunit 1 [K03136]
- Pik3cb (74769): phosphatidylinositol 4,5-bisphosphate 3-kinase catalytic subunit beta isoform [K00922; EC 2.7.1.153]
- Creb3l4 (78284): cyclic AMP-responsive element-binding protein 3-like protein 4 isoform 1 [K09048]
- H2bc27 (78303): H2B.U histone 2 [K11252]
- Hdac9 (79221): histone deacetylase 9 isoform 1 [K11409; EC 3.5.1.98]
- Gtf2a1 (83602): transcription initiation factor IIA subunit 1 isoform 1 [K03122]
- Dnaja3 (83945): dnaJ homolog subfamily A member 3, mitochondrial isoform 1 [K09504]
- H4c14 (97122): histone H4 [K11254]
- AU015228 (99169): General transcription factor IIE subunit 1-like [K03136]

Related pathways
- Basal transcription factors; PPAR signaling pathway; MAPK signaling pathway; Chemokine signaling pathway; NF-kappa B signaling pathway; Cell cycle; p53 signaling pathway; Lysosome; PI3K-Akt signaling pathway; Apoptosis; JAK-STAT signaling pathway; B cell receptor signaling pathway; Regulation of actin cytoskeleton; Hepatitis C; Hepatitis B; Human papillomavirus infection; Human T-cell leukemia virus 1 infection; Kaposi sarcoma-associated herpesvirus infection; Epstein-Barr virus infection

References
- McLaughlin-Drubin ME and Munger K. Viruses associated with human cancer. Biochim Biophys Acta 1782:127-50 (2008) doi:10.1016/j.bbadis.2007.12.005
- Moore PS and Chang Y. Why do viruses cause cancer? Highlights of the first century of human tumour virology. Nat Rev Cancer 10:878-89 (2010) doi:10.1038/nrc2961
- Kalland KH et al. Tumour virology--history, status and future challenges. APMIS 117:382-99 (2009) doi:10.1111/j.1600-0463.2009.02452.x
- Boccardo E and Villa LL. Viral origins of human cancer. Curr Med Chem 14:2526-39 (2007) doi:10.2174/092986707782023316
- Saha A et al. Tumor viruses and cancer biology: Modulating signaling pathways for therapeutic intervention. Cancer Biol Ther 10:961-78 (2010) doi:10.4161/cbt.10.10.13923
- Zheng ZM. Viral oncogenes, noncoding RNAs, and RNA splicing in human tumor viruses. Int J Biol Sci 6:730-55 (2010) doi:10.7150/ijbs.6.730
- Martin D and Gutkind JS. Human tumor-associated viruses and new insights into the molecular mechanisms of cancer. Oncogene 27 Suppl 2:S31-42 (2008) doi:10.1038/onc.2009.351
- Zhang X et al. Effects of hepatitis B virus X protein on the development of liver cancer. J Lab Clin Med 147:58-66 (2006) doi:10.1016/j.lab.2005.10.003
- Panteva M et al. Hepatitis viruses and the MAPK pathway: is this a survival strategy? Virus Res 92:131-40 (2003) doi:10.1016/S0168-1702(02)00356-8
- Ng SA and Lee C. Hepatitis B virus X gene and hepatocarcinogenesis. J Gastroenterol 46:974-90 (2011) doi:10.1007/s00535-011-0415-9
- Nishida N and Goel A. Genetic and epigenetic signatures in human hepatocellular carcinoma: a systematic review. Curr Genomics 12:130-7 (2011) doi:10.2174/138920211795564359
- Benhenda S et al. Hepatitis B virus X protein molecular functions and its role in virus life cycle and pathogenesis. Adv Cancer Res 103:75-109 (2009) doi:10.1016/S0065-230X(09)03004-8
- Tan A et al. Viral hepatocarcinogenesis: from infection to cancer. Liver Int 28:175-88 (2008) doi:10.1111/j.1478-3231.2007.01652.x
- Klein NP and Schneider RJ. Activation of Src family kinases by hepatitis B virus HBx protein and coupled signaling to Ras. Mol Cell Biol 17:6427-36 (1997) PMID:9343405
- Ding Q et al. Erk associates with and primes GSK-3beta for its inactivation resulting in upregulation of beta-catenin. Mol Cell 19:159-70 (2005) doi:10.1016/j.molcel.2005.06.009
- Benhenda S et al. Liver cell transformation in chronic HBV infection. Viruses 1:630-46 (2009) doi:10.3390/v1030630
- Diao J et al. X protein of hepatitis B virus inhibits Fas-mediated apoptosis and is associated with up-regulation of the SAPK/JNK pathway. J Biol Chem 276:8328-40 (2001) doi:10.1074/jbc.M006026200
- Arbuthnot P et al. Putative role of hepatitis B virus X protein in hepatocarcinogenesis: effects on apoptosis, DNA repair, mitogen-activated protein kinase and JAK/STAT pathways. J Gastroenterol Hepatol 15:357-68 (2000) doi:10.1046/j.1440-1746.2000.02069.x
- Gottlob K et al. The hepatitis B virus HBx protein inhibits caspase 3 activity. J Biol Chem 273:33347-53 (1998) PMID:9837909
- Zhang JL et al. Human hepatitis B virus X protein promotes cell proliferation and inhibits cell apoptosis through interacting with a serine protease Hepsin. Arch Virol 150:721-41 (2005) doi:10.1007/s00705-004-0446-0
- Cooray S. The pivotal role of phosphatidylinositol 3-kinase-Akt signal transduction in virus survival. J Gen Virol 85:1065-76 (2004) doi:10.1099/vir.0.19771-0
- Mukherji A et al. HBx-dependent cell cycle deregulation involves interaction with cyclin E/A-cdk2 complex and destabilization of p27Kip1. Biochem J 401:247-56 (2007) doi:10.1042/BJ20061091
- Yoo YG and Lee MO. Hepatitis B virus X protein induces expression of Fas ligand gene through enhancing transcriptional activity of early growth response factor. J Biol Chem 279:36242-9 (2004) doi:10.1074/jbc.M401290200
- Waris G et al. Mitochondrially associated hepatitis B virus X protein constitutively activates transcription factors STAT-3 and NF-kappa B via oxidative stress. Mol Cell Biol 21:7721-30 (2001) doi:10.1128/MCB.21.22.7721-7730.2001
- Kasprzak A and Adamek A. Role of hepatitis C virus proteins (C, NS3, NS5A) in hepatic oncogenesis. Hepatol Res 38:1-26 (2008) doi:10.1111/j.1872-034X.2007.00261.x
- You LR et al. Hepatitis C virus core protein enhances NF-kappaB signal pathway triggering by lymphotoxin-beta receptor ligand and tumor necrosis factor alpha. J Virol 73:1672-81 (1999) PMID:9882379
- Sato Y et al. Hepatitis C virus core protein promotes proliferation of human hepatoma cells through enhancement of transforming growth factor alpha expression via activation of nuclear factor-kappaB. Gut 55:1801-8 (2006) doi:10.1136/gut.2005.070417
- Watashi K et al. Modulation of retinoid signaling by a cytoplasmic viral protein via sequestration of Sp110b, a potent transcriptional corepressor of retinoic acid receptor, from the nucleus. Mol Cell Biol 23:7498-509 (2003) doi:10.1128/MCB.23.21.7498-7509.2003
- Hsieh TY et al. Hepatitis C virus core protein interacts with heterogeneous nuclear ribonucleoprotein K. J Biol Chem 273:17651-9 (1998) PMID:9651361
- Wang F et al. Complex formation between hepatitis C virus core protein and p21Waf1/Cip1/Sdi1. Biochem Biophys Res Commun 273:479-84 (2000) doi:10.1006/bbrc.2000.2970
- You LR et al. Hepatitis C virus core protein interacts with cellular putative RNA helicase. J Virol 73:2841-53 (1999) doi:10.1128/JVI.73.4.2841-2853.1999
- Aoki H et al. Hepatitis C virus core protein interacts with 14-3-3 protein and activates the kinase Raf-1. J Virol 74:1736-41 (2000) doi:10.1128/JVI.74.4.1736-1741.2000
- Yan XB et al. Mapping of the interacting domains of hepatitis C virus core protein and the double-stranded RNA-activated protein kinase PKR. Virus Res 125:79-87 (2007) doi:10.1016/j.virusres.2006.12.010
- Borowski P et al. Nonstructural protein 3 of hepatitis C virus blocks the distribution of the free catalytic subunit of cyclic AMP-dependent protein kinase. J Virol 71:2838-43 (1997) PMID:9060639
- Borowski P et al. Identification and characterization of a histone binding site of the non-structural protein 3 of hepatitis C virus. J Clin Virol 13:61-9 (1999) doi:10.1016/S1386-6532(99)00007-4
- Lan KH et al. HCV NS5A interacts with p53 and inhibits p53-mediated apoptosis. Oncogene 21:4801-11 (2002) doi:10.1038/sj.onc.1205589
- Chung YL et al. Hepatitis C virus NS5A as a potential viral Bcl-2 homologue interacts with Bax and inhibits apoptosis in hepatocellular carcinoma. Int J Cancer 107:65-73 (2003) doi:10.1002/ijc.11303
- Gale M Jr et al. Antiapoptotic and oncogenic potentials of hepatitis C virus are linked to interferon resistance by viral repression of the PKR protein kinase. J Virol 73:6506-16 (1999) doi:10.1128/JVI.73.8.6506-6516.1999
- He Y et al. Subversion of cell signaling pathways by hepatitis C virus nonstructural 5A protein via interaction with Grb2 and P85 phosphatidylinositol 3-kinase. J Virol 76:9207-17 (2002) doi:10.1128/JVI.76.18.9207-9217.2002
- Street A et al. Hepatitis C virus NS5A-mediated activation of phosphoinositide 3-kinase results in stabilization of cellular beta-catenin and stimulation of beta-catenin-responsive transcription. J Virol 79:5006-16 (2005) doi:10.1128/JVI.79.8.5006-5016.2005
- Majumder M et al. Hepatitis C virus NS5A protein impairs TNF-mediated hepatic apoptosis, but not by an anti-FAS antibody, in transgenic mice. Virology 294:94-105 (2002) doi:10.1006/viro.2001.1309
- Arima N et al. Modulation of cell growth by the hepatitis C virus nonstructural protein NS5A. J Biol Chem 276:12675-84 (2001) doi:10.1074/jbc.M008329200
- He Y et al. HCV NS5A: A Multifunctional Regulator of Cellular Pathways and Virus Replication Hepatitis C Viruses: Genomes and Molecular Biology (2006)
- Qadri I et al. Hepatitis C virus NS5A protein binds TBP and p53, inhibiting their DNA binding and p53 interactions with TBP and ERCC3. Biochim Biophys Acta 1592:193-204 (2002) doi:10.1016/S0167-4889(02)00315-4
- Spender LC and Inman GJ. Inhibition of germinal centre apoptotic programmes by epstein-barr virus. Adv Hematol 2011:829525 (2011) doi:10.1155/2011/829525
- Klein G et al. Interaction of Epstein-Barr virus (EBV) with human B-lymphocytes. Biochem Biophys Res Commun 396:67-73 (2010) doi:10.1016/j.bbrc.2010.02.146
- Saha A and Robertson ES. Epstein-Barr virus-associated B-cell lymphomas: pathogenesis and clinical outcomes. Clin Cancer Res 17:3056-63 (2011) doi:10.1158/1078-0432.CCR-10-2578
- Young LS and Rickinson AB. Epstein-Barr virus: 40 years on. Nat Rev Cancer 4:757-68 (2004) doi:10.1038/nrc1452
- Holowaty MN et al. Protein interaction domains of the ubiquitin-specific protease, USP7/HAUSP. J Biol Chem 278:47753-61 (2003) doi:10.1074/jbc.M307200200
- Harada S et al. Epstein-Barr virus nuclear protein 2 has at least two N-terminal domains that mediate self-association. J Virol 75:2482-7 (2001) doi:10.1128/JVI.75.5.2482-2487.2001
- Peng CW et al. Four EBNA2 domains are important for EBNALP coactivation. J Virol 78:11439-42 (2004) doi:10.1128/JVI.78.20.11439-11442.2004
- Peng R et al. The Epstein-Barr virus EBNA-LP protein preferentially coactivates EBNA2-mediated stimulation of latent membrane proteins expressed from the viral divergent promoter. J Virol 79:4492-505 (2005) doi:10.1128/JVI.79.7.4492-4505.2005
- Saha A et al. EBNA3C attenuates the function of p53 through interaction with inhibitor of growth family proteins 4 and 5. J Virol 85:2079-88 (2011) doi:10.1128/JVI.02279-10
- Saha A et al. Epstein-Barr virus nuclear antigen 3C facilitates G1-S transition by stabilizing and enhancing the function of cyclin D1. PLoS Pathog 7:e1001275 (2011) doi:10.1371/journal.ppat.1001275
- Knight JS et al. A cyclin-binding motif within the amino-terminal homology domain of EBNA3C binds cyclin A and modulates cyclin A-dependent kinase activity in Epstein-Barr virus-infected cells. J Virol 78:12857-67 (2004) doi:10.1128/JVI.78.23.12857-12867.2004
- Knight JS and Robertson ES. Epstein-Barr virus nuclear antigen 3C regulates cyclin A/p27 complexes and enhances cyclin A-dependent kinase activity. J Virol 78:1981-91 (2004) doi:10.1128/JVI.78.4.1981-1991.2004
- Knight JS et al. Epstein-Barr virus latent antigen 3C can mediate the degradation of the retinoblastoma protein through an SCF cellular ubiquitin ligase. Proc Natl Acad Sci U S A 102:18562-6 (2005) doi:10.1073/pnas.0503886102
- Kashuba E et al. EBV-encoded EBNA-6 binds and targets MRS18-2 to the nucleus, resulting in the disruption of pRb-E2F1 complexes. Proc Natl Acad Sci U S A 105:5489-94 (2008) doi:10.1073/pnas.0801053105
- Young LS et al. The expression and function of Epstein-Barr virus encoded latent genes. Mol Pathol 53:238-47 (2000) doi:10.1136/mp.53.5.238
- Kuppers R. The biology of Hodgkin's lymphoma. Nat Rev Cancer 9:15-27 (2009) doi:10.1038/nrc2542
- Pattle SB and Farrell PJ. The role of Epstein-Barr virus in cancer. Expert Opin Biol Ther 6:1193-205 (2006) doi:10.1517/14712598.6.11.1193
- Thorley-Lawson DA. Epstein-Barr virus: exploiting the immune system. Nat Rev Immunol 1:75-82 (2001) doi:10.1038/35095584
- Eliopoulos AG and Young LS. LMP1 structure and signal transduction. Semin Cancer Biol 11:435-44 (2001) doi:10.1006/scbi.2001.0410
- Dell G and Gaston K. Human papillomaviruses and their role in cervical cancer. Cell Mol Life Sci 58:1923-42 (2001) doi:10.1007/PL00000827
- zur Hausen H. Papillomaviruses causing cancer: evasion from host-cell control in early events in carcinogenesis. J Natl Cancer Inst 92:690-8 (2000) doi:10.1093/jnci/92.9.690
- Yugawa T and Kiyono T. Molecular mechanisms of cervical carcinogenesis by high-risk human papillomaviruses: novel functions of E6 and E7 oncoproteins. Rev Med Virol 19:97-113 (2009) doi:10.1002/rmv.605
- Narisawa-Saito M and Kiyono T. Basic mechanisms of high-risk human papillomavirus-induced carcinogenesis: roles of E6 and E7 proteins. Cancer Sci 98:1505-11 (2007) doi:10.1111/j.1349-7006.2007.00546.x
- Motoyama S et al. The role of human papilloma virus in the molecular biology of cervical carcinogenesis. Kobe J Med Sci 50:9-19 (2004)
- Moody CA and Laimins LA. Human papillomavirus oncoproteins: pathways to transformation. Nat Rev Cancer 10:550-60 (2010) doi:10.1038/nrc2886
- McCance DJ. Human papillomaviruses and cell signaling. Sci STKE 2005:pe29 (2005) doi:10.1126/stke.2882005pe29
- Wade R et al. Transformation by bovine papillomavirus type 1 E6 requires paxillin. J Virol 82:5962-6 (2008) doi:10.1128/JVI.02747-07
- Berezutskaya E and Bagchi S. The human papillomavirus E7 oncoprotein functionally interacts with the S4 subunit of the 26 S proteasome. J Biol Chem 272:30135-40 (1997) PMID:9374493
- Zhang B et al. The E7 proteins of low- and high-risk human papillomaviruses share the ability to target the pRB family member p130 for degradation. Proc Natl Acad Sci U S A 103:437-42 (2006) doi:10.1073/pnas.0510012103
- He W et al. Direct activation of cyclin-dependent kinase 2 by human papillomavirus E7. J Virol 77:10566-74 (2003) doi:10.1128/JVI.77.19.10566-10574.2003
- Massimi P et al. Human papillomavirus type 16 E7 binds to the conserved carboxy-terminal region of the TATA box binding protein and this contributes to E7 transforming activity. J Gen Virol 78 ( Pt 10):2607-13 (1997) PMID:9349482
- Antinore MJ et al. The human papillomavirus type 16 E7 gene product interacts with and trans-activates the AP1 family of transcription factors. EMBO J 15:1950-60 (1996) PMID:8617242
- Zwerschke W et al. Modulation of type M2 pyruvate kinase activity by the human papillomavirus type 16 E7 oncoprotein. Proc Natl Acad Sci U S A 96:1291-6 (1999) PMID:9990017
- Matsuoka M and Jeang KT. Human T-cell leukaemia virus type 1 (HTLV-1) infectivity and cellular transformation. Nat Rev Cancer 7:270-80 (2007) doi:10.1038/nrc2111
- Azran I et al. Role of Tax protein in human T-cell leukemia virus type-I leukemogenicity. Retrovirology 1:20 (2004) doi:10.1186/1742-4690-1-20
- Matsuoka M. Human T-cell leukemia virus type I and adult T-cell leukemia. Oncogene 22:5131-40 (2003) doi:10.1038/sj.onc.1206551
- Yoshida M. Multiple viral strategies of HTLV-1 for dysregulation of cell growth control. Annu Rev Immunol 19:475-96 (2001) doi:10.1146/annurev.immunol.19.1.475
- Boxus M et al. The HTLV-1 Tax interactome. Retrovirology 5:76 (2008) doi:10.1186/1742-4690-5-76
- Caron C et al. Functional and biochemical interaction of the HTLV-I Tax1 transactivator with TBP. EMBO J 12:4269-78 (1993) PMID:8223437
- Clemens KE et al. Interaction of the human T-cell lymphotropic virus type 1 tax transactivator with transcription factor IIA. Mol Cell Biol 16:4656-64 (1996) PMID:8756622
- Harhaj EW and Harhaj NS. Mechanisms of persistent NF-kappaB activation by HTLV-I tax. IUBMB Life 57:83-91 (2005) doi:10.1080/15216540500078715
- Qu Z and Xiao G. Human T-cell lymphotropic virus: a model of NF-kappaB-associated tumorigenesis. Viruses 3:714-49 (2011) doi:10.3390/v3060714
- Kashanchi F and Brady JN. Transcriptional and post-transcriptional gene regulation of HTLV-1. Oncogene 24:5938-51 (2005) doi:10.1038/sj.onc.1208973
- Wu K et al. Protein profile of tax-associated complexes. J Biol Chem 279:495-508 (2004) doi:10.1074/jbc.M310069200
- Grassmann R et al. Molecular mechanisms of cellular transformation by HTLV-1 Tax. Oncogene 24:5976-85 (2005) doi:10.1038/sj.onc.1208978
- Tabakin-Fix Y et al. Functional inactivation of p53 by human T-cell leukemia virus type 1 Tax protein: mechanisms and clinical implications. Carcinogenesis 27:673-81 (2006) doi:10.1093/carcin/bgi274
- Rezaee SA et al. Kaposi's sarcoma-associated herpesvirus immune modulation: an overview. J Gen Virol 87:1781-804 (2006) doi:10.1099/vir.0.81919-0
- Coscoy L. Immune evasion by Kaposi's sarcoma-associated herpesvirus. Nat Rev Immunol 7:391-401 (2007) doi:10.1038/nri2076
- Cai Q et al. Molecular biology of Kaposi's sarcoma-associated herpesvirus and related oncogenesis. Adv Virus Res 78:87-142 (2010) doi:10.1016/B978-0-12-385032-4.00003-3
- Jarviluoma A and Ojala PM. Cell signaling pathways engaged by KSHV. Biochim Biophys Acta 1766:140-58 (2006) doi:10.1016/j.bbcan.2006.05.001
- Liang C et al. Immune evasion in Kaposi's sarcoma-associated herpes virus associated oncogenesis. Semin Cancer Biol 18:423-36 (2008) doi:10.1016/j.semcancer.2008.09.003
- Lee HR et al. Viral interferon regulatory factors. J Interferon Cytokine Res 29:621-7 (2009) doi:10.1089/jir.2009.0067
- Jacobs SR and Damania B. The Viral Interferon Regulatory Factors of KSHV: Immunosuppressors or Oncogenes? Front Immunol 2:19 (2011) doi:10.3389/fimmu.2011.00019
- Wen KW and Damania B. Kaposi sarcoma-associated herpesvirus (KSHV): molecular biology and oncogenesis. Cancer Lett 289:140-50 (2010) doi:10.1016/j.canlet.2009.07.004
- Wang HW and Boshoff C. Linking Kaposi virus to cancer-associated cytokines. Trends Mol Med 11:309-12 (2005) doi:10.1016/j.molmed.2005.06.002
- McCormick C and Ganem D. The kaposin B protein of KSHV activates the p38/MK2 pathway and stabilizes cytokine mRNAs. Science 307:739-41 (2005) doi:10.1126/science.1105779
- Verma SC and Robertson ES. Molecular biology and pathogenesis of Kaposi sarcoma-associated herpesvirus. FEMS Microbiol Lett 222:155-63 (2003) doi:10.1016/S0378-1097(03)00261-1
- Schulz TF and Moore PS. Kaposi's sarcoma-associated herpesvirus: a new human tumor virus, but how? Trends Microbiol 7:196-200 (1999) doi:10.1016/S0966-842X(99)01495-X
- Schulz TF. Kaposi's sarcoma-associated herpesvirus (human herpesvirus 8): epidemiology and pathogenesis. J Antimicrob Chemother 45 Suppl T3:15-27 (2000) doi:10.1093/jac/45.suppl_4.15
- Moore PS and Chang Y. Antiviral activity of tumor-suppressor pathways: clues from molecular piracy by KSHV. Trends Genet 14:144-50 (1998) PMID:9594662
- Pietrek M et al. Role of the Kaposi's sarcoma-associated herpesvirus K15 SH3 binding site in inflammatory signaling and B-cell activation. J Virol 84:8231-40 (2010) doi:10.1128/JVI.01696-09
- Bagneris C et al. Crystal structure of a KSHV-SOX-DNA complex: insights into the molecular mechanisms underlying DNase activity and host shutoff. Nucleic Acids Res 39:5744-56 (2011) doi:10.1093/nar/gkr111
- Glaunsinger B et al. The exonuclease and host shutoff functions of the SOX protein of Kaposi's sarcoma-associated herpesvirus are genetically separable. J Virol 79:7396-401 (2005) doi:10.1128/JVI.79.12.7396-7401.2005
